# Monobactam biosynthesis - Gibbsiella quercinecans
KEGG pathway gqu00261
Organism: Gibbsiella quercinecans (Prokaryotes > Bacteria > Enterobacteria > Gibbsiella)
The steps and any description are KEGG's general ones. This genome's genes are matched to them by orthology.
Class: Metabolism > Biosynthesis of other secondary metabolites

Monobactams are beta-lactam antibiotics containing a monocyclic beta-lactam nucleus, which is structurally different from penicillin and cephalosporin core structures with another fused ring. This diagram shows biosynthesis of nocardicin A, a naturally occurring monobactam, via the pentapeptide formed by condensation of L-4-hydroxyphenylglycine (L-pHPG), L-arginine and L-serine. Other naturally occurring monobactams are also shown but the biosynthetic pathway is not yet fully characterized. Sulfazecin and other 3-aminomonobactamic acid derivatives are derived from serine or threonine, and tabtoxinine-beta-lactam is a phytotoxin. Aztreonam, a synthetic monobactam originally isolated as SQ 26,180 from Chromobacterium violaceum, is the first clinically used monobactam.

## Reactions
L-Aspartate => 4-Phospho-L-aspartate. ATP + L-Aspartate <=> ADP + 4-Phospho-L-aspartate (R00480, EC 2.7.2.4). Catalysed by aspartate kinase: AWC35_13485; bifunctional aspartokinase / homoserine dehydrogenase 1: thrA (AWC35_08845); bifunctional aspartokinase / homoserine dehydrogenase 2: metL (AWC35_12190).
Sulfate => Adenylyl sulfate. ATP + Sulfate <=> Diphosphate + Adenylyl sulfate (R00529, EC 2.7.7.4). Catalysed by sulfate adenylyltransferase subunit 1: cysN (AWC35_08310); sulfate adenylyltransferase subunit 2: AWC35_08315.
Pyruvate + L-Aspartate 4-semialdehyde => (2S,4S)-4-Hydroxy-2,3,4,5-tetrahydrodipicolinate. L-Aspartate 4-semialdehyde + Pyruvate <=> (2S,4S)-4-Hydroxy-2,3,4,5-tetrahydrodipicolinate + H2O (R10147, EC 4.3.3.7). Catalysed by 4-hydroxy-tetrahydrodipicolinate synthase: AWC35_02160, AWC35_06860, AWC35_10460, AWC35_12480, AWC35_14010, AWC35_14545, AWC35_17250, AWC35_18545, AWC35_23320, AWC35_23895.
(2S,4S)-4-Hydroxy-2,3,4,5-tetrahydrodipicolinate => 2,3,4,5-Tetrahydrodipicolinate. 2,3,4,5-Tetrahydrodipicolinate + NAD+ + H2O <=> (2S,4S)-4-Hydroxy-2,3,4,5-tetrahydrodipicolinate + NADH + H+ (R04198, EC 1.17.1.8). Catalysed by 4-hydroxy-tetrahydrodipicolinate reductase: AWC35_08755.
(2S,4S)-4-Hydroxy-2,3,4,5-tetrahydrodipicolinate => 2,3,4,5-Tetrahydrodipicolinate. 2,3,4,5-Tetrahydrodipicolinate + NADP+ + H2O <=> (2S,4S)-4-Hydroxy-2,3,4,5-tetrahydrodipicolinate + NADPH + H+ (R04199, EC 1.17.1.8). Catalysed by 4-hydroxy-tetrahydrodipicolinate reductase: AWC35_08755.

## Other genes on the map
AWC35_12575: aspartate-semialdehyde dehydrogenase [K00133; EC 1.2.1.11]
